AGORA2 Pasteurella caecimuris NM44 TS2 9: Peptide metabolism
Organism: Pasteurella caecimuris NM44 TS2 9
18 reactions and 5 genes.
Reactions are grouped by the subsystem they have in other AGORA2 strains.

reaction | equation | compartment | EC | gene rule | PMID
Hydrolysis of L-alanyl-L-aspartate | L-alanyl-L-aspartate + H2O ⇌ L-alanine + L-aspartate | cytoplasm | 3.4.11.23 | Pasteurella_caecimuris_NM44_TS2_9__.RAST.CDS.1106 or Pasteurella_caecimuris_NM44_TS2_9__.RAST.CDS.1724 or Pasteurella_caecimuris_NM44_TS2_9__.RAST.CDS.890 or Pasteurella_caecimuris_NM44_TS2_9__.RAST.CDS.129 or Pasteurella_caecimuris_NM44_TS2_9__.RAST.CDS.1466 | -
Hydrolysis of L-alanyl-L-glutamine | L-alanyl-L-glutamine + H2O ⇌ L-alanine + L-glutamine | cytoplasm | 3.4.11.23 | Pasteurella_caecimuris_NM44_TS2_9__.RAST.CDS.1106 or Pasteurella_caecimuris_NM44_TS2_9__.RAST.CDS.1724 or Pasteurella_caecimuris_NM44_TS2_9__.RAST.CDS.890 or Pasteurella_caecimuris_NM44_TS2_9__.RAST.CDS.129 or Pasteurella_caecimuris_NM44_TS2_9__.RAST.CDS.1466 | -
Hydrolysis of L-alanyl-L-glutamate | L-alanyl-L-glutamate + H2O ⇌ L-alanine + L-glutamate | cytoplasm | 3.4.11.23 | Pasteurella_caecimuris_NM44_TS2_9__.RAST.CDS.1106 or Pasteurella_caecimuris_NM44_TS2_9__.RAST.CDS.1724 or Pasteurella_caecimuris_NM44_TS2_9__.RAST.CDS.890 or Pasteurella_caecimuris_NM44_TS2_9__.RAST.CDS.129 or Pasteurella_caecimuris_NM44_TS2_9__.RAST.CDS.1466 | -
Hydrolysis of L-alanylglycine | L-alanylglycine + H2O ⇌ L-alanine + Glycine | cytoplasm | 3.4.11.23 | Pasteurella_caecimuris_NM44_TS2_9__.RAST.CDS.1106 or Pasteurella_caecimuris_NM44_TS2_9__.RAST.CDS.1724 or Pasteurella_caecimuris_NM44_TS2_9__.RAST.CDS.890 or Pasteurella_caecimuris_NM44_TS2_9__.RAST.CDS.129 or Pasteurella_caecimuris_NM44_TS2_9__.RAST.CDS.1466 | -
Hydrolysis of L-alanyl-L-histidine | L-alanyl-L-histidine + H2O ⇌ L-alanine + L-histidine | cytoplasm | 3.4.11.23 | Pasteurella_caecimuris_NM44_TS2_9__.RAST.CDS.1106 or Pasteurella_caecimuris_NM44_TS2_9__.RAST.CDS.1724 or Pasteurella_caecimuris_NM44_TS2_9__.RAST.CDS.890 or Pasteurella_caecimuris_NM44_TS2_9__.RAST.CDS.129 or Pasteurella_caecimuris_NM44_TS2_9__.RAST.CDS.1466 | -
Hydrolysis of L-alanyl-L-leucine | L-alanyl-L-leucine + H2O ⇌ L-alanine + L-leucine | cytoplasm | 3.4.11.23 | Pasteurella_caecimuris_NM44_TS2_9__.RAST.CDS.1106 or Pasteurella_caecimuris_NM44_TS2_9__.RAST.CDS.1724 or Pasteurella_caecimuris_NM44_TS2_9__.RAST.CDS.890 or Pasteurella_caecimuris_NM44_TS2_9__.RAST.CDS.129 or Pasteurella_caecimuris_NM44_TS2_9__.RAST.CDS.1466 | -
Hydrolysis of L-alanyl-L-threonine | L-alanyl-L-threonine + H2O ⇌ L-alanine + L-threonine | cytoplasm | 3.4.11.23 | Pasteurella_caecimuris_NM44_TS2_9__.RAST.CDS.1106 or Pasteurella_caecimuris_NM44_TS2_9__.RAST.CDS.1724 or Pasteurella_caecimuris_NM44_TS2_9__.RAST.CDS.890 or Pasteurella_caecimuris_NM44_TS2_9__.RAST.CDS.129 or Pasteurella_caecimuris_NM44_TS2_9__.RAST.CDS.1466 | -
Hydrolysis of L-methionyl-L-alanine | H2O + L-methionyl-L-alanine ⇌ L-alanine + L-methionine | cytoplasm | 3.4.11.23 | Pasteurella_caecimuris_NM44_TS2_9__.RAST.CDS.1106 or Pasteurella_caecimuris_NM44_TS2_9__.RAST.CDS.1724 or Pasteurella_caecimuris_NM44_TS2_9__.RAST.CDS.890 or Pasteurella_caecimuris_NM44_TS2_9__.RAST.CDS.129 or Pasteurella_caecimuris_NM44_TS2_9__.RAST.CDS.1466 | -
Hydrolysis of Glycyl-L-methionine | Glycyl-L-methionine + H2O ⇌ Glycine + L-methionine | cytoplasm | 3.4.11.23 | Pasteurella_caecimuris_NM44_TS2_9__.RAST.CDS.1106 or Pasteurella_caecimuris_NM44_TS2_9__.RAST.CDS.1724 or Pasteurella_caecimuris_NM44_TS2_9__.RAST.CDS.890 or Pasteurella_caecimuris_NM44_TS2_9__.RAST.CDS.129 or Pasteurella_caecimuris_NM44_TS2_9__.RAST.CDS.1466 | -
Hydrolysis of Glycyl-L-asparagine | Glycyl-L-asparagine + H2O ⇌ L-asparagine + Glycine | cytoplasm | 3.4.11.23 | Pasteurella_caecimuris_NM44_TS2_9__.RAST.CDS.1106 or Pasteurella_caecimuris_NM44_TS2_9__.RAST.CDS.1724 or Pasteurella_caecimuris_NM44_TS2_9__.RAST.CDS.890 or Pasteurella_caecimuris_NM44_TS2_9__.RAST.CDS.129 or Pasteurella_caecimuris_NM44_TS2_9__.RAST.CDS.1466 | -
Hydrolysis of Glycyl-L-aspartate | Glycyl-L-aspartate + H2O ⇌ L-aspartate + Glycine | cytoplasm | 3.4.11.23 | Pasteurella_caecimuris_NM44_TS2_9__.RAST.CDS.1106 or Pasteurella_caecimuris_NM44_TS2_9__.RAST.CDS.1724 or Pasteurella_caecimuris_NM44_TS2_9__.RAST.CDS.890 or Pasteurella_caecimuris_NM44_TS2_9__.RAST.CDS.129 or Pasteurella_caecimuris_NM44_TS2_9__.RAST.CDS.1466 | -
Hydrolysis of Glycyl-L-glutamine | Glycyl-L-glutamine + H2O ⇌ L-glutamine + Glycine | cytoplasm | 3.4.11.23 | Pasteurella_caecimuris_NM44_TS2_9__.RAST.CDS.1106 or Pasteurella_caecimuris_NM44_TS2_9__.RAST.CDS.1724 or Pasteurella_caecimuris_NM44_TS2_9__.RAST.CDS.890 or Pasteurella_caecimuris_NM44_TS2_9__.RAST.CDS.129 or Pasteurella_caecimuris_NM44_TS2_9__.RAST.CDS.1466 | -
Hydrolysis of Glycyl-L-glutamate | Glycyl-L-glutamate + H2O ⇌ L-glutamate + Glycine | cytoplasm | 3.4.11.23 | Pasteurella_caecimuris_NM44_TS2_9__.RAST.CDS.1106 or Pasteurella_caecimuris_NM44_TS2_9__.RAST.CDS.1724 or Pasteurella_caecimuris_NM44_TS2_9__.RAST.CDS.890 or Pasteurella_caecimuris_NM44_TS2_9__.RAST.CDS.129 or Pasteurella_caecimuris_NM44_TS2_9__.RAST.CDS.1466 | -
Hydrolysis of Glycylleucine | Glycylleucine + H2O ⇌ Glycine + L-leucine | cytoplasm | 3.4.11.2 | Pasteurella_caecimuris_NM44_TS2_9__.RAST.CDS.1106 or Pasteurella_caecimuris_NM44_TS2_9__.RAST.CDS.1724 or Pasteurella_caecimuris_NM44_TS2_9__.RAST.CDS.890 or Pasteurella_caecimuris_NM44_TS2_9__.RAST.CDS.129 or Pasteurella_caecimuris_NM44_TS2_9__.RAST.CDS.1466 | -
Hydrolysis of Glycylphenylalanine | Glycylphenylalanine + H2O ⇌ Glycine + L-phenylalanine | cytoplasm | 3.4.11.2 | Pasteurella_caecimuris_NM44_TS2_9__.RAST.CDS.1106 or Pasteurella_caecimuris_NM44_TS2_9__.RAST.CDS.1724 or Pasteurella_caecimuris_NM44_TS2_9__.RAST.CDS.890 or Pasteurella_caecimuris_NM44_TS2_9__.RAST.CDS.129 or Pasteurella_caecimuris_NM44_TS2_9__.RAST.CDS.1466 | -
Hydrolysis of Prolylglycine | Glycylproline + H2O ⇌ Glycine + L-proline | cytoplasm | 3.4.13.18 | Pasteurella_caecimuris_NM44_TS2_9__.RAST.CDS.1106 or Pasteurella_caecimuris_NM44_TS2_9__.RAST.CDS.1724 or Pasteurella_caecimuris_NM44_TS2_9__.RAST.CDS.890 or Pasteurella_caecimuris_NM44_TS2_9__.RAST.CDS.129 or Pasteurella_caecimuris_NM44_TS2_9__.RAST.CDS.1466 | -
Hydrolysis of Glycyl-L-tyrosine | Glycyl-L-tyrosine + H2O ⇌ Glycine + L-tyrosine | cytoplasm | 3.4.11.23 | Pasteurella_caecimuris_NM44_TS2_9__.RAST.CDS.1106 or Pasteurella_caecimuris_NM44_TS2_9__.RAST.CDS.1724 or Pasteurella_caecimuris_NM44_TS2_9__.RAST.CDS.890 or Pasteurella_caecimuris_NM44_TS2_9__.RAST.CDS.129 or Pasteurella_caecimuris_NM44_TS2_9__.RAST.CDS.1466 | -
Gly-Cys aminopeptidase | Gly-Cys + H2O → L-cysteine + Glycine | cytoplasm | - | Pasteurella_caecimuris_NM44_TS2_9__.RAST.CDS.1106 or Pasteurella_caecimuris_NM44_TS2_9__.RAST.CDS.1724 or Pasteurella_caecimuris_NM44_TS2_9__.RAST.CDS.890 or Pasteurella_caecimuris_NM44_TS2_9__.RAST.CDS.129 or Pasteurella_caecimuris_NM44_TS2_9__.RAST.CDS.1466 | -

Genes: Pasteurella_caecimuris_NM44_TS2_9__.RAST.CDS.1106, Pasteurella_caecimuris_NM44_TS2_9__.RAST.CDS.1724, Pasteurella_caecimuris_NM44_TS2_9__.RAST.CDS.890, Pasteurella_caecimuris_NM44_TS2_9__.RAST.CDS.129, Pasteurella_caecimuris_NM44_TS2_9__.RAST.CDS.1466